# Other glycan degradation - Thermoplasma volcanium
KEGG pathway tvo00511
Organism: Thermoplasma volcanium (Prokaryotes > Archaea > Thermoplasmatota > Thermoplasma)
Derived from the reference map by orthology, which does not show that the pathway is active here.
Class: Metabolism > Glycan biosynthesis and metabolism

Genes
TVG0691226: beta-glycosidase [K01190; EC 3.2.1.23]
TVG0218327: alpha-mannosidase [K01191; EC 3.2.1.24]
